MapMan bin: Amino acid metabolism > biosynthesis > serine family > non-photorespiratory serine > phosphoglycerate dehydrogenase
Species: Sorghum bicolor
Database: MapMan bin assignment (PLAZA 5.0)
Identifier: 4.1.4.1.1
Parent bin: Amino acid metabolism > biosynthesis > serine family > non-photorespiratory serine

Genes assigned to this bin (3):
- LOC8079596 (D-3-phosphoglycerate dehydrogenase 3, chloroplastic)
- LOC8069362 (D-3-phosphoglycerate dehydrogenase 3, chloroplastic)
- LOC8077869 (D-3-phosphoglycerate dehydrogenase 2, chloroplastic)
